Organism: Myxococcus xanthus DK 1622. Proteins placed by automatic annotation (unreviewed entries).

Sub-pathway: L-cysteine from L-serine
Step 2 of 2: cysteine synthase (EC 2.5.1.47). Genes: cysK (MXAN_1571, Q1DC00)
  O-acetyl-L-serine + hydrogen sulfide = L-cysteine + acetate [RHEA:14829]

Pathway: L-cysteine biosynthesis (amino-acid biosynthesis) in Myxococcus xanthus DK 1622.
